Butanoate metabolism - Enterococcus gilvus
KEGG pathway egv00650
Organism: Enterococcus gilvus (Prokaryotes > Bacteria > Bacilli > Enterococcus)
Genes are placed on KEGG's reference pathway by orthology. The organism may not use every step.
Class: Metabolism > Carbohydrate metabolism

GABA (gamma-Aminobutyrate) shunt (module M00027, partly present):
Step 1: L-Glutamate => 4-Aminobutanoate. L-Glutamate <=> 4-Aminobutanoate + CO2 (R00261, EC 4.1.1.15). Catalysed by glutamate decarboxylase: EGCR1_15695, EGCR1_16575.
Step 2: 4-Aminobutanoate <=> Succinate semialdehyde. Reaction R01648 or R10178. No gene is listed for this step.
Step 3: Succinate semialdehyde => Succinate. Succinate semialdehyde + NAD+ + H2O <=> Succinate + NADH + H+ (R00713, EC 1.2.1.16). Catalysed by succinate-semialdehyde dehydrogenase / glutarate-semialdehyde dehydrogenase: EGCR1_10325, EGCR1_07220. Alternatively: Succinate semialdehyde + NADP+ + H2O <=> Succinate + NADPH + H+ (R00714, EC 1.2.1.16, 1.2.1.79). Catalysed by succinate-semialdehyde dehydrogenase / glutarate-semialdehyde dehydrogenase: EGCR1_10325, EGCR1_07220.

Ketone body biosynthesis, acetyl-CoA => acetoacetate/3-hydroxybutyrate/acetone (module M00088, partly present):
Step 1: Acetyl-CoA <=> Acetoacetyl-CoA. 2 Acetyl-CoA <=> CoA + Acetoacetyl-CoA (R00238, EC 2.3.1.9). Catalysed by acetyl-CoA C-acetyltransferase: EGCR1_13025.
Step 2: Acetoacetyl-CoA + Acetyl-CoA => (S)-3-Hydroxy-3-methylglutaryl-CoA. (S)-3-Hydroxy-3-methylglutaryl-CoA + CoA <=> Acetyl-CoA + H2O + Acetoacetyl-CoA (R01978, EC 2.3.3.10). Catalysed by hydroxymethylglutaryl-CoA synthase: EGCR1_02925.
Step 3: (S)-3-Hydroxy-3-methylglutaryl-CoA => Acetoacetate + Acetyl-CoA. Reaction R01360. No gene is listed for this step.
Step 4: Acetoacetate <=> (R)-3-Hydroxybutanoate. (R)-3-Hydroxybutanoate + NAD+ <=> Acetoacetate + NADH + H+ (R01361, EC 1.1.1.30). Catalysed by 3-hydroxybutyrate dehydrogenase: EGCR1_13010.
Step 5: From the product of step 3: Acetoacetate => Acetone. Reaction R01366. No gene is listed for this step.

Further reactions:
  Acetoacetyl-CoA <=> Acetoacetate. Acetoacetyl-CoA + Acetate <=> Acetoacetate + Acetyl-CoA (R01359, EC 2.8.3.8). Catalysed by acetate CoA/acetoacetate CoA-transferase alpha subunit: EGCR1_13020; acetate CoA/acetoacetate CoA-transferase beta subunit: EGCR1_13015.
  Pyruvate => Acetyl-CoA. Acetyl-CoA + Formate <=> CoA + Pyruvate (R00212, EC 2.3.1.54). Catalysed by formate C-acetyltransferase: pflB (EGCR1_01055), pflB (EGCR1_04290).
  Pyruvate => (S)-2-Acetolactate. (S)-2-Acetolactate + CO2 <=> 2 Pyruvate (R00226, EC 2.2.1.6). Catalysed by acetolactate synthase I/II/III large subunit: ilvB (EGCR1_06380), EGCR1_06860; acetolactate synthase I/III small subunit: EGCR1_06375.
  (S)-2-Acetolactate => (R)-Acetoin. (S)-2-Acetolactate <=> (R)-Acetoin + CO2 (R02948, EC 4.1.1.5). Catalysed by acetolactate decarboxylase: budA (EGCR1_06855).
  Diacetyl => (S)-Acetoin. Diacetyl + NADH + H+ <=> (S)-Acetoin + NAD+ (R09078, EC 1.1.1.304). Catalysed by meso-butanediol dehydrogenase / (S,S)-butanediol dehydrogenase / diacetyl reductase: EGCR1_08525.
  (S)-Acetoin <=> (S,S)-Butane-2,3-diol. (S,S)-Butane-2,3-diol + NAD+ <=> (S)-Acetoin + NADH + H+ (R03707, EC 1.1.1.76). Catalysed by meso-butanediol dehydrogenase / (S,S)-butanediol dehydrogenase / diacetyl reductase: EGCR1_08525.
  Pyruvate => Acetyl-CoA. 2 Reduced ferredoxin + Acetyl-CoA + CO2 + 2 H+ <=> 2 Oxidized ferredoxin + Pyruvate + CoA (R01196, EC 1.2.7.1). Catalysed by pyruvate-ferredoxin/flavodoxin oxidoreductase: nifJ (EGCR1_05735), nifJ (EGCR1_06285).
  Butanal => Butanoyl-CoA. Butanal + CoA + NAD+ <=> Butanoyl-CoA + NADH + H+ (R01172, EC 1.2.1.10). Catalysed by acetaldehyde dehydrogenase (acetylating): EGCR1_04790; acetaldehyde dehydrogenase / alcohol dehydrogenase: EGCR1_18025, EGCR1_13935, EGCR1_13950.
  Butanoyl-CoA <=> Butanoic acid. Butanoyl-CoA + Acetate <=> Butanoic acid + Acetyl-CoA (R01179, EC 2.8.3.8). Catalysed by acetate CoA/acetoacetate CoA-transferase alpha subunit: EGCR1_13020; acetate CoA/acetoacetate CoA-transferase beta subunit: EGCR1_13015.
  Butanoic acid <=> Butanoylphosphate. ATP + Butanoic acid <=> ADP + Butanoylphosphate (R01688, EC 2.7.2.7). Catalysed by butyrate kinase: buk (EGCR1_00490), buk (EGCR1_14575).
  (R)-3-Hydroxybutanoyl-CoA <=> Crotonoyl-CoA. (R)-3-Hydroxybutanoyl-CoA <=> Crotonoyl-CoA + H2O (R03027, EC 4.2.1.55). Catalysed by 3-hydroxybutyryl-CoA dehydratase: EGCR1_06095.
  Succinyl-CoA => Succinate semialdehyde. Succinyl-CoA + NADPH + H+ <=> Succinate semialdehyde + NADP+ + CoA (R09280, EC 1.2.1.76). Catalysed by succinate-semialdehyde dehydrogenase: EGCR1_14565.
  meso-2,3-Butanediol <=> (R)-Acetoin. meso-2,3-Butanediol + NAD+ <=> (R)-Acetoin + NADH + H+ (R10505, EC 1.1.1.-). Catalysed by meso-butanediol dehydrogenase / (S,S)-butanediol dehydrogenase / diacetyl reductase: EGCR1_08525.

Compounds on the reference map, across all species:
Pyruvate; Acetyl-CoA; L-Glutamate; 2-Oxoglutarate; Succinate; Succinyl-CoA; Fumarate; Methanol; Butanoyl-CoA; Acetoacetate; Acetone; Succinate semialdehyde; Butanoic acid; Acetoacetyl-CoA; 4-Aminobutanoate; (S)-3-Hydroxy-3-methylglutaryl-CoA; (R)-Malate; Diacetyl; (R)-Acetoin; Crotonoyl-CoA; 4-Hydroxybutanoic acid; (R)-3-Hydroxybutanoate; (S)-3-Hydroxybutanoyl-CoA; Maleic acid; Butanal; (S)-Acetoin; Propan-2-ol; Vinylacetyl-CoA; Glutaconyl-1-CoA; Butanoylphosphate; 2-Hydroxyglutarate; (R,R)-Butane-2,3-diol; (S,S)-Butane-2,3-diol; 2-Hydroxyglutaryl-CoA; (R)-3-Hydroxybutanoyl-CoA; (R)-3-((R)-3-Hydroxybutanoyloxy)butanoate; (S)-2-Acetolactate; 1-Butanol; Poly-beta-hydroxybutyrate; 3-Butynoate; 3-Butyn-1-al; 3-Butyn-1-ol; 4-Hydroxybutyryl-CoA; Methyl acetate; meso-2,3-Butanediol; Propane; Butane

Related pathways:
  Glycolysis / Gluconeogenesis; Citrate cycle (TCA cycle); Alanine, aspartate and glutamate metabolism; Arginine and proline metabolism; Pyruvate metabolism; Vitamin B6 metabolism
